Gut microbiome atlas model msp_0233: Butanoate metabolism
Organism: unclassified Lachnoclostridium (metagenomic species pangenome msp_0233)
7 reactions.
The model file names no subsystems; reactions are grouped by the subsystem or pathway that their identifiers have in BiGG, VMH, KEGG or MetaCyc, so a group may be only a fragment of its pathway.

- NAD + CoA + Butanal => NADH + H+ + Butyryl-CoA in the cytosol. butyraldehyde:NAD+ oxidoreductase (CoA-acetylating) (EC 1.2.1.10, 1.2.1.57), no gene assigned.
- Acetate + Butyryl-CoA => Acetyl-CoA + Butyrate in the cytosol. Butanoyl-CoA:acetate CoA-transferase (EC 2.8.3.8), no gene assigned.
- Acetyl-CoA + 4-Hydroxybutanoate <=> Acetate + 4-Hydroxybutyryl-CoA in the cytosol. acetyl-CoA: 4-hydroxybutanoate CoA transferase (EC 2.8.3.-), no gene assigned.
- 4-Hydroxybutyryl-CoA <=> H2O + 3-Butenoyl-CoA in the cytosol. 4-hydroxybutyryl-CoA dehydratase (EC 4.2.1.120), no gene assigned.
- 3-Butenoyl-CoA <=> Crotonyl-CoA in the cytosol. Vinylacetyl-CoA delta3-delta2-isomerase (EC 5.3.3.3), no gene assigned.
- NADH + H+ + 4-Oxobutanoate => NAD + 4-Hydroxybutanoate in the cytosol. 4-Hydroxybutanoate:NAD+ oxidoreductase (EC 1.1.1.61), no gene assigned.
- H2O + NAD + 3-Butyn-1-al => NADH + 2 H+ + 3-Butynoate in the cytosol. 3-Butyn-1-al:NAD+ oxidoreductase (EC 1.2.1.3), no gene assigned.